Tetrahydrofolate biosynthesis in Streptococcus mutans UA159

Class: Cofactor biosynthesis. Proteins placed by automatic annotation (unreviewed entries).

Sub-pathway: 2-amino-4-hydroxy-6-hydroxymethyl-7,8-dihydropteridine diphosphate from 7,8-dihydroneopterin triphosphate
Step 3 of 4: dihydroneopterin aldolase (EC 4.1.2.25). Genes: folA (SMU_970, Q8DUG0)
  7,8-dihydroneopterin = 6-hydroxymethyl-7,8-dihydropterin + glycolaldehyde [RHEA:10540]
Step 4 of 4: 2-amino-4-hydroxy-6-hydroxymethyldihydropteridine diphosphokinase (EC 2.7.6.3). Genes: folK (SMU_971, Q8DUF9)
  6-hydroxymethyl-7,8-dihydropterin + ATP = (7,8-dihydropterin-6-yl)methyl diphosphate + AMP + H(+) [RHEA:11412]

Sub-pathway: 7,8-dihydrofolate from 2-amino-4-hydroxy-6-hydroxymethyl-7,8-dihydropteridine diphosphate and 4-aminobenzoate
Step 1 of 2: dihydropteroate synthase (EC 2.5.1.15). Genes: folP (SMU_969, Q8DUG1)
  (7,8-dihydropterin-6-yl)methyl diphosphate + 4-aminobenzoate = 7,8-dihydropteroate + diphosphate [RHEA:19949]

Sub-pathway: 5,6,7,8-tetrahydrofolate from 7,8-dihydrofolate
Step 1 of 1: dihydrofolate reductase (EC 1.5.1.3). Genes: dfrA (SMU_947, Q8DUI2)
  (6S)-5,6,7,8-tetrahydrofolate + NADP(+) = 7,8-dihydrofolate + NADPH + H(+) [RHEA:15009]
